# Protein biosynthesis > organelle machinery > plastidial ribosome > small ribosomal subunit proteome > component psRPS2

Organism: Sequoiadendron giganteum
Source: MapMan bin assignment (PLAZA 5.0)

Genes assigned to this bin (8):
SEGI_03518, SEGI_07796, SEGI_22490, SEGI_24812, SEGI_26801, SEGI_31181, SEGI_35543, SEGI_38828

Identifier: 17.7.2.2.2
Parent bin: Protein biosynthesis > organelle machinery > plastidial ribosome > small ribosomal subunit proteome
